A KEGG organism pathway
Organism: Bucephala clangula (common goldeneye) (Eukaryotes > Animals > Birds > Anseriformes)
Derived from the reference map by orthology, which does not show that the pathway is active here.
Only part of this genome's gene assignments is listed here.

Reaction sequence 1 (genes listed for only part of it)
1. Choline => Choline phosphate. ATP + Choline <=> ADP + Choline phosphate (R01021, EC 2.7.1.32). Catalysed by choline/ethanolamine kinase: CHKB (308442056), CHKA (308445040).
2. Choline phosphate => CDP-choline. CTP + Choline phosphate <=> Diphosphate + CDP-choline (R01890, EC 2.7.7.15). Catalysed by choline-phosphate cytidylyltransferase: PCYT1B (308441726), PCYT1A (308447447).
3. CDP-choline => Phosphatidylcholine. Reaction R01321.

Reaction sequence 2 (genes listed for only part of it)
1. Ethanolamine => Ethanolamine phosphate. ATP + Ethanolamine <=> ADP + Ethanolamine phosphate (R01468, EC 2.7.1.82). Catalysed by choline/ethanolamine kinase: CHKB, CHKA.
2. Ethanolamine phosphate => CDP-ethanolamine. CTP + Ethanolamine phosphate <=> Diphosphate + CDP-ethanolamine (R02038, EC 2.7.7.14). Catalysed by ethanolamine-phosphate cytidylyltransferase: PCYT2 (308450730).
3. CDP-ethanolamine => Phosphatidylethanolamine. Reaction R02057.

Further reactions
Choline => Acetylcholine. Acetyl-CoA + Choline <=> CoA + Acetylcholine (R01023, EC 2.3.1.6). Catalysed by choline O-acetyltransferase: CHAT (308445859).
Choline phosphate => Choline. Choline phosphate + H2O <=> Choline + Orthophosphate (R06871, EC 3.1.3.75). Catalysed by phosphoethanolamine/phosphocholine phosphatase: PHOSPHO1 (308453186).
Phosphatidylcholine => Phosphatidate. Phosphatidylcholine + H2O <=> Phosphatidate + Choline (R01310, EC 3.1.4.4). Catalysed by phospholipase D1/2: PLD1 (308447433); phospholipase D3/4: PLD4 (308445144), PLD3 (308454565).
Phosphatidate => 1,2-Diacyl-sn-glycerol. Phosphatidate + H2O <=> 1,2-Diacyl-sn-glycerol + Orthophosphate (R02239, EC 3.1.3.4). Catalysed by phospholipid phosphatase: PLPP3 (308446965), PLPP2 (308453238), PLPP1 (308455243); phosphatidate phosphatase LPIN: LPIN2 (308441415), LPIN3 (308450222), LPIN1 (308455474); diacylglycerol diphosphate phosphatase / phosphatidate phosphatase: PLPP4 (308446411).
Phosphatidylcholine => 1-Acyl-sn-glycero-3-phosphocholine. Phosphatidylcholine + H2O <=> 1-Acyl-sn-glycero-3-phosphocholine + Fatty acid (R01315, EC 3.1.1.4). Catalysed by secretory phospholipase A2: LOC308442165 (308442165), PLA2G12A (308442674), PLA2G12B (308446130), PLA2G10 (308449813), PLA2G3 (308450436), PLA2G1B (308450455), LOC308451820 (308451820), LOC308451821 (308451821), LOC308451858 (308451858); phospholipase B1, membrane-associated: PLB1 (308440584); cytosolic phospholipase A2: LOC308444195 (308444195), PLA2G4F (308444292), LOC308444293 (308444293), LOC308444294 (308444294), LOC308444346 (308444346), LOC308444347 (308444347), LOC308444348 (308444348), LOC308445049 (308445049), PLA2G4A (308446739).
1-Acyl-sn-glycero-3-phosphocholine => Phosphatidylcholine. Acyl-CoA + 1-Acyl-sn-glycero-3-phosphocholine <=> CoA + Phosphatidylcholine (R01318, EC 2.3.1.23). Catalysed by lysophospholipid acyltransferase 5: LPCAT3 (308449567).
1-Acyl-sn-glycero-3-phosphocholine => sn-Glycero-3-phosphocholine. 1-Acyl-sn-glycero-3-phosphocholine + H2O <=> sn-Glycero-3-phosphocholine + Fatty acid (R02746, EC 3.1.1.5). Catalysed by lysophospholipase III: PLA2G15 (308448589); phospholipase B1, membrane-associated: PLB1; lysophospholipid hydrolase: PNPLA7 (308451351), PNPLA6 (308454830).
sn-Glycero-3-phosphocholine => sn-Glycerol 3-phosphate + Choline. sn-Glycero-3-phosphocholine + H2O <=> Choline + sn-Glycerol 3-phosphate (R01030, EC 3.1.4.2). Catalysed by glycerophosphocholine phosphodiesterase GPCPD1: GPCPD1 (308457162); glycerophosphocholine phosphodiesterase: GDPD5 (308441959).
sn-Glycerol 3-phosphate <=> Glycerone phosphate. sn-Glycerol 3-phosphate + NAD+ <=> Glycerone phosphate + NADH + H+ (R00842, EC 1.1.1.8). Catalysed by glycerol-3-phosphate dehydrogenase (NAD+): GPD1L (308443609), LOC308445576 (308445576), GPD1 (308453961).
Glycerone phosphate => Acylglycerone phosphate. Acyl-CoA + Glycerone phosphate <=> CoA + Acylglycerone phosphate (R01013, EC 2.3.1.42). Catalysed by glyceronephosphate O-acyltransferase: GNPAT (308451336).
1-Acyl-sn-glycerol 3-phosphate => Phosphatidate. Phosphatidate + CoA <=> 1-Acyl-sn-glycerol 3-phosphate + Acyl-CoA (R02241, EC 2.3.1.51). Catalysed by lysocardiolipin and lysophospholipid acyltransferase: LCLAT1 (308440533); lysophosphatidic acid acyltransferase / lysophosphatidylinositol acyltransferase: AGPAT3 (308444964), AGPAT4 (308451367); lysophosphatidiate acyltransferase: AGPAT5 (308453159).
2-Acyl-sn-glycero-3-phosphocholine => sn-Glycero-3-phosphocholine. 2-Acyl-sn-glycero-3-phosphocholine + H2O <=> sn-Glycero-3-phosphocholine + Fatty acid (R02747, EC 3.1.1.5). Catalysed by lysophospholipase II: LYPLA2 (308452344); phospholipase B1, membrane-associated: PLB1; lysophospholipid hydrolase: PNPLA7, PNPLA6.
Phosphatidylethanolamine => Phosphatidate. Phosphatidylethanolamine + H2O <=> Ethanolamine + Phosphatidate (R02051, EC 3.1.4.4). Catalysed by phospholipase D1/2: PLD1; phospholipase D3/4: PLD4, PLD3.
Phosphatidylethanolamine => Ethanolamine phosphate + 1,2-Diacyl-sn-glycerol. Phosphatidylethanolamine + H2O <=> 1,2-Diacyl-sn-glycerol + Ethanolamine phosphate (R02052, EC 3.1.4.62). Catalysed by sphingomyelin synthase / ceramide phosphoethanolamine synthase / phosphatidylethanolamine phospholipase C: SGMS2 (308443107), SGMS1 (308446315); ceramide phosphoethanolamine synthase / phosphatidylethanolamine phospholipase C: SAMD8 (308446385).
Ethanolamine phosphate => Ethanolamine. Ethanolamine phosphate + H2O <=> Ethanolamine + Orthophosphate (R06870, EC 3.1.3.75). Catalysed by phosphoethanolamine/phosphocholine phosphatase: PHOSPHO1.
Phosphatidylethanolamine => 1-Acyl-sn-glycero-3-phosphoethanolamine. Phosphatidylethanolamine + H2O <=> 1-Acyl-sn-glycero-3-phosphoethanolamine + Fatty acid (R02053, EC 3.1.1.4). Catalysed by secretory phospholipase A2: LOC308442165, PLA2G12A, PLA2G12B, PLA2G10, PLA2G3, PLA2G1B, LOC308451820, LOC308451821, LOC308451858; phospholipase B1, membrane-associated: PLB1; cytosolic phospholipase A2: LOC308444195, PLA2G4F, LOC308444293, LOC308444294, LOC308444346, LOC308444347, LOC308444348, LOC308445049, PLA2G4A.
1-Acyl-sn-glycero-3-phosphoethanolamine => sn-Glycero-3-phosphoethanolamine. 1-Acyl-sn-glycero-3-phosphoethanolamine + H2O <=> Fatty acid + sn-Glycero-3-phosphoethanolamine (R03416, EC 3.1.1.5). Catalysed by phospholipase B1, membrane-associated: PLB1; lysophospholipid hydrolase: PNPLA7, PNPLA6.
sn-Glycero-3-phosphoethanolamine => Ethanolamine + sn-Glycerol 3-phosphate. sn-Glycero-3-phosphoethanolamine + H2O <=> Ethanolamine + sn-Glycerol 3-phosphate (R01470, EC 3.1.4.2). Catalysed by glycerophosphocholine phosphodiesterase GPCPD1: GPCPD1; glycerophosphocholine phosphodiesterase: GDPD5.
1-Acyl-sn-glycero-3-phosphoethanolamine => Phosphatidylethanolamine. Phosphatidylethanolamine + CoA <=> 1-Acyl-sn-glycero-3-phosphoethanolamine + Acyl-CoA (R04480, EC 2.3.1.23). Catalysed by lysophospholipid acyltransferase 5: LPCAT3.
2-Acyl-sn-glycero-3-phosphoethanolamine => sn-Glycero-3-phosphoethanolamine. 2-Acyl-sn-glycero-3-phosphoethanolamine + H2O <=> Fatty acid + sn-Glycero-3-phosphoethanolamine (R03417, EC 3.1.1.5). Catalysed by lysophospholipase II: LYPLA2; phospholipase B1, membrane-associated: PLB1; lysophospholipid hydrolase: PNPLA7, PNPLA6.
Monolysocardiolipin => Cardiolipin. Acyl-CoA + Monolysocardiolipin <=> CoA + Cardiolipin (R09037, EC 2.3.1.-). Catalysed by lysocardiolipin and lysophospholipid acyltransferase: LCLAT1.
1-Acylglycerophosphoinositol => 1-Phosphatidyl-D-myo-inositol. Acyl-CoA + 1-Acylglycerophosphoinositol <=> CoA + 1-Phosphatidyl-D-myo-inositol (R09034, EC 2.3.1.-). Catalysed by lysocardiolipin and lysophospholipid acyltransferase: LCLAT1; lysophosphatidic acid acyltransferase / lysophosphatidylinositol acyltransferase: AGPAT3, AGPAT4.
1-Acyl-sn-glycero-3-phosphoserine => Phosphatidylserine. Acyl-CoA + 1-Acyl-sn-glycero-3-phosphoserine <=> CoA + Phosphatidylserine (R09035, EC 2.3.1.-). Catalysed by lysophospholipid acyltransferase 5: LPCAT3.
1-Acyl-sn-glycero-3-phosphoglycerol => Phosphatidylglycerol. Acyl-CoA + 1-Acyl-sn-glycero-3-phosphoglycerol <=> CoA + Phosphatidylglycerol (R09036, EC 2.3.1.-). Catalysed by lysocardiolipin and lysophospholipid acyltransferase: LCLAT1; lysophosphatidylglycerol acyltransferase 1: LPGAT1 (308457310).

Name of this pathway: Glycerophospholipid metabolism - Bucephala clangula (common goldeneye)
KEGG pathway bcla00564
Class: Metabolism > Lipid metabolism

Modules complete in this genome
Phosphatidylcholine (PC) biosynthesis, choline => PC (M00090)
Phosphatidylethanolamine (PE) biosynthesis, ethanolamine => PE (M00092)
